Organism: Candidatus Methanomassiliicoccus intestinalis Issoire-Mx1, genome GCF_000404225.1 (Thermoplasmatota); 8 of 8 orthologous groups of one pathway present.

- NtpA, Archaeal/vacuolar-type H+-ATPase catalytic subunit A/Vma1 (COG1155; EC 7.1.2.2): H729_RS00050 (WP_020447953.1, 579 aa)
- NtpB, Archaeal/vacuolar-type H+-ATPase subunit B/Vma2 (COG1156; EC 7.1.2.2): H729_RS00055 (WP_020447954.1, 463 aa)
- NtpI, Archaeal/vacuolar-type H+-ATPase subunit I/STV1 (COG1269; EC 7.1.2.2): H729_RS00025 (WP_081633066.1, 679 aa)
- NtpE, Archaeal/vacuolar-type H+-ATPase subunit E/Vma4 (COG1390; EC 7.1.2.2): H729_RS00035 (WP_020447950.1, 185 aa)
- NtpD, Archaeal/vacuolar-type H+-ATPase subunit D/Vma8 (COG1394; EC 7.1.2.2): H729_RS00060 (WP_020447955.1, 211 aa)
- NtpF, Archaeal/vacuolar-type H+-ATPase subunit F/Vma7 (COG1436; EC 7.1.2.2): H729_RS00045 (WP_020447952.1, 101 aa)
- NtpC, Archaeal/vacuolar-type H+-ATPase subunit C/Vma6 (COG1527; EC 7.1.2.2): H729_RS00040 (WP_020447951.1, 355 aa)
- NtpH, Archaeal/vacuolar-type H+-ATPase subunit H (COG2811; EC 7.1.2.2): H729_RS00020 (WP_020447947.1, 114 aa)

Pathway or system: A/V-type ATP synthase.
